Organism: Saccharum spontaneum
Source: MapMan bin assignment (PLAZA 5.0)

Genes assigned to this bin (2):
- Sspon.02G0007440-4D
- Sspon.02G0007440-2B

MapMan bin: Photosynthesis > photophosphorylation > chlororespiration > NADH dehydrogenase-like (NDH) complex > subcomplex B > component PnsB3/NDF4
Identifier: 1.1.8.1.3.3
Parent bin: Photosynthesis > photophosphorylation > chlororespiration > NADH dehydrogenase-like (NDH) complex > subcomplex B
